Phosphonate and phosphinate metabolism - Augochlora pura
KEGG pathway apur00440
Organism: Augochlora pura (Eukaryotes > Animals > Insects > Hymenoptera)
The steps and any description are KEGG's general ones. This genome's genes are matched to them by orthology.
Only part of this genome's gene assignments is listed here.
Class: Metabolism > Metabolism of other amino acids

Reactions
2-Aminoethylphosphonate => CMP-2-aminoethylphosphonate. CTP + 2-Aminoethylphosphonate <=> Diphosphate + CMP-2-aminoethylphosphonate (R04247, EC 2.7.7.14). Catalysed by ethanolamine-phosphate cytidylyltransferase: Pect (144468874).
N-Trimethyl-2-aminoethylphosphonate => CMP-N-trimethyl-2-aminoethylphosphonate. CTP + N-Trimethyl-2-aminoethylphosphonate <=> Diphosphate + CMP-N-trimethyl-2-aminoethylphosphonate (R02590, EC 2.7.7.15). Catalysed by choline-phosphate cytidylyltransferase: 144471059.
